Organism: Eragrostis curvula
Source: MapMan bin assignment (PLAZA 5.0)

NST-TPT group (57):
EJB05_02099, EJB05_03292, EJB05_03761, EJB05_04990, EJB05_07069, EJB05_07552, EJB05_08251, EJB05_08663, EJB05_09954, EJB05_10297, EJB05_10337, EJB05_11560, EJB05_11643, EJB05_12205, EJB05_12206, EJB05_12207, EJB05_14965, EJB05_16640, EJB05_18091, EJB05_20704, EJB05_20788, EJB05_20816, EJB05_20916, EJB05_21145, EJB05_21964,
EJB05_22069, EJB05_29726, EJB05_31268, EJB05_31269, EJB05_32810, EJB05_33298, EJB05_33354, EJB05_33386, EJB05_33415, EJB05_33416, EJB05_34187, EJB05_34323, EJB05_34324, EJB05_34681, EJB05_35137, EJB05_38699, EJB05_38702, EJB05_38840, EJB05_38948, EJB05_38974, EJB05_40314, EJB05_41420, EJB05_42394, EJB05_42480, EJB05_42559,
EJB05_42575, EJB05_45886, EJB05_49731, EJB05_50564, EJB05_53290, EJB05_55922, EJB05_57043

Nucleobase cation transporter (15):
EJB05_01444, EJB05_01451, EJB05_01452, EJB05_01474, EJB05_01475, EJB05_01476, EJB05_01483, EJB05_01484, EJB05_01485, EJB05_01486, EJB05_01550, EJB05_26447, EJB05_28399, EJB05_28400, EJB05_50199

Glutathione transporter (3):
EJB05_01411, EJB05_07682, EJB05_18760

Transporter (11):
EJB05_17277, EJB05_18211, EJB05_18274, EJB05_21503, EJB05_21610, EJB05_28824, EJB05_35603, EJB05_35650, EJB05_36846, EJB05_40950, EJB05_57248

Transporter (119):
EJB05_43093, EJB05_20217, EJB05_43100, EJB05_52121, EJB05_43087, EJB05_28526, EJB05_46661, EJB05_43103, EJB05_43104, EJB05_21851, EJB05_10885, EJB05_10863, EJB05_43092, EJB05_22345, EJB05_01670, EJB05_41013, EJB05_37329, EJB05_02876, EJB05_34480, EJB05_11659, EJB05_34484, EJB05_40267, EJB05_37327, EJB05_27658, EJB05_19663,
EJB05_28476, EJB05_23923, EJB05_25555, EJB05_09286, EJB05_34489, EJB05_50833, EJB05_34485, EJB05_34492, EJB05_45746, EJB05_15868, EJB05_50838, EJB05_51207, EJB05_46646, EJB05_43101, EJB05_36177, EJB05_43091, EJB05_27617, EJB05_30922, EJB05_55696, EJB05_46641, EJB05_12547, EJB05_43105, EJB05_43086, EJB05_34487, EJB05_10864,
EJB05_34481, EJB05_53241, EJB05_12910, EJB05_57897, EJB05_33253, EJB05_36495, EJB05_16587, EJB05_38037, EJB05_46644, EJB05_15867, EJB05_43084, EJB05_37328, EJB05_46664, EJB05_38640, EJB05_44771, EJB05_12546, EJB05_37330, EJB05_43090, EJB05_57899, EJB05_22383, EJB05_09127, EJB05_10860, EJB05_37331, EJB05_12905, EJB05_06496,
EJB05_44767, EJB05_14665, EJB05_10886, EJB05_28495, EJB05_43106, EJB05_28478, EJB05_28487, EJB05_36493, EJB05_12554, EJB05_09299, EJB05_30589, EJB05_28480, EJB05_50806, EJB05_06337, EJB05_04480, EJB05_16621, EJB05_30580, EJB05_28477, EJB05_12548, EJB05_08000, EJB05_12199, EJB05_47623, EJB05_44796, EJB05_41012, EJB05_36494,
EJB05_27741, EJB05_34483, EJB05_35492, EJB05_34491, EJB05_43089, EJB05_46648, EJB05_27657, EJB05_31888, EJB05_27742, EJB05_07999, EJB05_43085, EJB05_43088, EJB05_44789, EJB05_34482, EJB05_25188, EJB05_12197, EJB05_19664, EJB05_44765, EJB05_43102

Organic cation transporter (20):
EJB05_07754, EJB05_39530, EJB05_39549, EJB05_39100, EJB05_19573, EJB05_39529, EJB05_43396, EJB05_07753, EJB05_43395, EJB05_57308, EJB05_54873, EJB05_39099, EJB05_39548, EJB05_43950, EJB05_43960, EJB05_54018, EJB05_43397, EJB05_39546, EJB05_34148, EJB05_39101

Transporter (9):
EJB05_47956, EJB05_42168, EJB05_00874, EJB05_35765, EJB05_34758, EJB05_41979, EJB05_39911, EJB05_39891, EJB05_35767

MapMan bin: Solute transport > carrier-mediated transport > DMT superfamily
Identifier: 24.2.1
Parent bin: Solute transport > carrier-mediated transport
Child terms with annotated genes: Solute transport > carrier-mediated transport > DMT superfamily > NST-TPT group (57); Solute transport > carrier-mediated transport > DMT superfamily > nucleobase cation transporter (UPS) (15); Solute transport > carrier-mediated transport > DMT superfamily > glutathione transporter (CLT) (3); Solute transport > carrier-mediated transport > DMT superfamily > solute transporter (NIPA) (11); Solute transport > carrier-mediated transport > DMT superfamily > solute transporter (UmamiT) (119); Solute transport > carrier-mediated transport > DMT superfamily > organic cation transporter (PUP) (20); Solute transport > carrier-mediated transport > DMT superfamily > solute transporter (TPPT) (9)
